Cagra.5641s0047 targets
Capsella grandiflora, PlantRegMap

Method: promoter motif matches that lie in conserved elements or pass the FunTFBS conservation filter

Targets with a functional binding site (FunTFBS) (62):
Cagra.0824s0006, Cagra.0026s0048, Cagra.7286s0003, Cagra.0686s0054, Cagra.0114s0015, Cagra.2374s0019, Cagra.10427s0022, Cagra.0876s0038, Cagra.0876s0039, Cagra.4395s0064, Cagra.2337s0004, Cagra.1637s0004, Cagra.0114s0061, Cagra.6372s0005, Cagra.2406s0001, Cagra.2374s0018, Cagra.1629s0020, Cagra.11546s0017, Cagra.2350s0106, Cagra.3086s0001, Cagra.1777s0028, Cagra.4395s0224, Cagra.0964s0004, Cagra.0824s0007, Cagra.1891s0028,
Cagra.1742s0025, Cagra.10427s0021, Cagra.1508s0072, Cagra.2515s0071, Cagra.0888s0011, Cagra.0993s0122, Cagra.2231s0002, Cagra.1822s0050, Cagra.0807s0008, Cagra.3706s0023, Cagra.1226s0033, Cagra.0683s0006, Cagra.1225s0104, Cagra.6845s0030, Cagra.0698s0032, Cagra.2407s0003, Cagra.16209s0004, Cagra.2407s0002, Cagra.5641s0045, Cagra.9490s0008, Cagra.10427s0033, Cagra.4610s0001, Cagra.0569s0030, Cagra.1383s0017, Cagra.9490s0007,
Cagra.0613s0014, Cagra.0086s0023, Cagra.0133s0070, Cagra.4909s0048, Cagra.3706s0022, Cagra.1725s0109, Cagra.0568s0114, Cagra.3568s0005, Cagra.0117s0006, Cagra.1305s0030, Cagra.0062s0034, Cagra.1383s0016

Targets with a motif in a conserved element (201):
Cagra.0050s0029, Cagra.0056s0012, Cagra.0068s0014, Cagra.0114s0003, Cagra.0114s0040, Cagra.0202s0028, Cagra.0228s0027, Cagra.0248s0132, Cagra.0248s0133, Cagra.0263s0009, Cagra.0263s0010, Cagra.0301s0111, Cagra.0306s0002, Cagra.0345s0001, Cagra.0381s0009, Cagra.0402s0079, Cagra.0434s0024, Cagra.0434s0066, Cagra.0448s0048, Cagra.0483s0033, Cagra.0483s0075, Cagra.0487s0015, Cagra.0487s0016, Cagra.0534s0014, Cagra.0558s0002,
Cagra.0562s0029, Cagra.0562s0053, Cagra.0567s0013, Cagra.0567s0018, Cagra.0568s0066, Cagra.0568s0109, Cagra.0578s0012, Cagra.0605s0038, Cagra.0612s0051, Cagra.0612s0078, Cagra.0612s0086, Cagra.0647s0002, Cagra.0666s0009, Cagra.0666s0017, Cagra.0666s0041, Cagra.0698s0031, Cagra.0751s0018, Cagra.0751s0031, Cagra.0812s0014, Cagra.0824s0089, Cagra.0884s0003, Cagra.0917s0032, Cagra.0932s0015, Cagra.0993s0021, Cagra.0993s0048,
Cagra.0993s0049, Cagra.1013s0032, Cagra.1036s0058, Cagra.10399s0006, Cagra.10399s0009, Cagra.1074s0001, Cagra.1074s0002, Cagra.1085s0067, Cagra.1085s0086, Cagra.1110s0006, Cagra.11220s0006, Cagra.1150s0031, Cagra.1179s0001, Cagra.1195s0012, Cagra.1211s0006, Cagra.1225s0035, Cagra.12428s0002, Cagra.1261s0003, Cagra.1264s0008, Cagra.1268s0025, Cagra.1305s0003, Cagra.1310s0002, Cagra.1310s0008, Cagra.1383s0015, Cagra.1383s0046,
Cagra.13923s0007, Cagra.1393s0001, Cagra.1393s0002, Cagra.1393s0003, Cagra.1472s0013, Cagra.1504s0032, Cagra.1504s0066, Cagra.1508s0104, Cagra.1508s0113, Cagra.1517s0003, Cagra.1517s0004, Cagra.1517s0045, Cagra.15509s0001, Cagra.1561s0058, Cagra.15822s0007, Cagra.1629s0027, Cagra.1632s0002, Cagra.1642s0055, Cagra.1642s0081, Cagra.1655s0014, Cagra.1655s0021, Cagra.1655s0050, Cagra.1655s0053, Cagra.1655s0056, Cagra.1671s0273,
Cagra.1671s0274, Cagra.1671s0284, Cagra.1671s0285, Cagra.1671s0409, Cagra.1681s0047, Cagra.1696s0022, Cagra.1725s0131, Cagra.1742s0008, Cagra.1742s0031, Cagra.1744s0002, Cagra.1744s0008, Cagra.1777s0043, Cagra.1796s0007, Cagra.18121s0007, Cagra.18315s0003, Cagra.1884s0011, Cagra.1891s0021, Cagra.1961s0067, Cagra.1968s0012, Cagra.2007s0014, Cagra.2098s0067, Cagra.2098s0070, Cagra.2098s0071, Cagra.2179s0045, Cagra.2197s0004,
Cagra.2238s0028, Cagra.2240s0032, Cagra.2252s0009, Cagra.2329s0004, Cagra.2337s0005, Cagra.2346s0019, Cagra.2350s0068, Cagra.23907s0009, Cagra.2418s0011, Cagra.2453s0015, Cagra.2471s0012, Cagra.2489s0003, Cagra.2515s0006, Cagra.2515s0023, Cagra.2515s0047, Cagra.2552s0013, Cagra.2636s0022, Cagra.2637s0016, Cagra.2692s0038, Cagra.2692s0039, Cagra.2783s0001, Cagra.2925s0004, Cagra.2925s0005, Cagra.2925s0008, Cagra.2925s0044,
Cagra.2941s0001, Cagra.2968s0002, Cagra.3132s0002, Cagra.3132s0013, Cagra.3166s0046, Cagra.3166s0058, Cagra.3356s0074, Cagra.3364s0021, Cagra.3374s0004, Cagra.3467s0018, Cagra.3501s0117, Cagra.3517s0004, Cagra.3517s0006, Cagra.3517s0059, Cagra.3598s0014, Cagra.3675s0008, Cagra.3704s0006, Cagra.3706s0025, Cagra.3706s0026, Cagra.3807s0022, Cagra.3807s0030, Cagra.3954s0013, Cagra.4003s0037, Cagra.4093s0031, Cagra.4243s0024,
Cagra.4306s0004, Cagra.4326s0004, Cagra.4354s0011, Cagra.4395s0015, Cagra.4395s0125, Cagra.4538s0007, Cagra.4610s0002, Cagra.4686s0012, Cagra.5414s0025, Cagra.5414s0026, Cagra.5414s0045, Cagra.5742s0007, Cagra.5770s0010, Cagra.6164s0005, Cagra.6181s0002, Cagra.6414s0003, Cagra.6420s0007, Cagra.6594s0017, Cagra.6757s0001, Cagra.7234s0003, Cagra.7234s0004, Cagra.8004s0002, Cagra.8164s0005, Cagra.8346s0001, Cagra.8346s0003,
Cagra.9944s0002
